Organism: Medicago truncatula
Source: PlantRegMap
Method: promoter scan with the factor's binding motif, no further support

Genes with the motif in their promoter (500):
Medtr4g021705, Medtr8g061010, Medtr6g033450, Medtr2g066850, Medtr1g053320, Medtr3g090430, Medtr3g027130, Medtr3g056705, Medtr2g055970, Medtr8g070860, Medtr8g027835, Medtr5g018260, Medtr1g081820, Medtr3g085395, Medtr2g007090, Medtr5g037335, Medtr0012s0070, Medtr1g012290, Medtr5g021160, Medtr5g080320, Medtr4g113200, Medtr1g028350, Medtr4g047640, Medtr5g012780, Medtr1g026290,
Medtr4g033680, Medtr1g075460, Medtr4g019860, Medtr7g068940, Medtr1g061000, Medtr3g011160, Medtr0100s0120, Medtr2g436590, Medtr4g078505, Medtr5g082520, Medtr1g007200, Medtr1g043180, Medtr3g091800, Medtr5g098280, Medtr8g062180, Medtr8g022960, Medtr3g464360, Medtr3g111310, Medtr2g048620, Medtr7g021350, Medtr7g084810, Medtr3g094885, Medtr5g095090, Medtr3g114080, Medtr6g068990,
Medtr7g028250, Medtr2g079160, Medtr5g009340, Medtr2g091240, Medtr8g066710, Medtr2g084805, Medtr1g116445, Medtr5g041330, Medtr3g031130, Medtr1g012010, Medtr3g075540, Medtr7g095370, Medtr6g043810, Medtr7g117540, Medtr4g074970, Medtr2g013440, Medtr2g084545, Medtr5g016630, Medtr4g120900, Medtr0390s0040, Medtr6g082050, Medtr2g012390, Medtr1g102820, Medtr7g051230, Medtr1g083040,
Medtr5g005330, Medtr1g038920, Medtr5g041710, Medtr0006s0250, Medtr4g098610, Medtr2g017690, Medtr8g064440, Medtr4g084670, Medtr5g064035, Medtr3g053630, Medtr5g095120, Medtr0034s0130, Medtr3g108890, Medtr6g016680, Medtr8g066700, Medtr5g061310, Medtr2g078740, Medtr8g102032, Medtr8g023140, Medtr7g013500, Medtr8g037265, Medtr1g088700, Medtr5g096730, Medtr3g033020, Medtr7g107060,
Medtr4g079460, Medtr0002s0680, Medtr2g092930, Medtr7g066950, Medtr3g449620, Medtr2g069520, Medtr6g049250, Medtr4g103830, Medtr0390s0010, Medtr5g024590, Medtr1g089940, Medtr5g084265, Medtr6g066230, Medtr4g101440, Medtr0604s0020, Medtr3g086050, Medtr2g099115, Medtr4g054320, Medtr3g112130, Medtr1g093780, Medtr5g012030, Medtr1g027250, Medtr7g092090, Medtr6g090350, Medtr5g033940,
Medtr4g022800, Medtr5g086080, Medtr0001s0160, Medtr6g071475, Medtr4g061990, Medtr4g065180, Medtr0438s0020, Medtr6g029350, Medtr4g129880, Medtr3g098140, Medtr5g089220, Medtr4g128770, Medtr1g102770, Medtr5g032340, Medtr0338s0050, Medtr4g125055, Medtr1g071870, Medtr4g032450, Medtr5g022990, Medtr2g070800, Medtr6g452990, Medtr0016s0040, Medtr7g033915, Medtr1g009640, Medtr3g108940,
Medtr2g095210, Medtr6g014355, Medtr7g009685, Medtr1g023985, Medtr6g038080, Medtr3g007310, Medtr1g079465, Medtr3g105975, Medtr1g023910, Medtr8g064240, Medtr1g047250, Medtr7g067880, Medtr8g461230, Medtr2g104550, Medtr1g054585, Medtr7g053680, Medtr0041s0130, Medtr5g061300, Medtr0786s0020, Medtr8g008540, Medtr7g018670, Medtr2g438720, Medtr2g098960, Medtr7g009310, Medtr8g085680,
Medtr1g112570, Medtr5g011410, Medtr7g033945, Medtr7g010825, Medtr3g106770, Medtr1g081830, Medtr5g018240, Medtr4g063720, Medtr5g081100, Medtr7g101870, Medtr3g451410, Medtr5g056945, Medtr5g032190, Medtr4g128400, Medtr2g090750, Medtr1g038290, Medtr3g008470, Medtr8g096840, Medtr6g042480, Medtr4g046737, Medtr0017s0080, Medtr5g087500, Medtr4g077490, Medtr4g008150, Medtr2g033485,
Medtr3g110122, Medtr7g069480, Medtr2g096110, Medtr8g036790, Medtr1g008170, Medtr7g118100, Medtr3g040010, Medtr0317s0030, Medtr7g096870, Medtr2g093547, Medtr5g086960, Medtr2g075630, Medtr2g039530, Medtr4g060437, Medtr1g099840, Medtr5g054110, Medtr3g093560, Medtr3g031110, Medtr1g012620, Medtr5g042630, Medtr2090s0010, Medtr3g011350, Medtr4g063490, Medtr4g008770, Medtr5g021550,
Medtr7g446470, Medtr5g074760, Medtr5g083230, Medtr4g079810, Medtr6g043850, Medtr4g108000, Medtr7g034275, Medtr1778s0010, Medtr8g042750, Medtr1g094860, Medtr2g070690, Medtr2g038500, Medtr8g059150, Medtr1g054580, Medtr1g101850, Medtr3g437790, Medtr8g099795, Medtr0837s0020, Medtr8g016550, Medtr8g039470, Medtr4g103540, Medtr3g433945, Medtr1g057740, Medtr7g070480, Medtr8g059230,
Medtr1g075450, Medtr7g056563, Medtr2g437780, Medtr1g072920, Medtr5g075100, Medtr0010s0360, Medtr6g085170, Medtr4g061420, Medtr4g111810, Medtr7g006750, Medtr8g076120, Medtr1g053615, Medtr7g065640, Medtr3g057170, Medtr8g063370, Medtr5g040880, Medtr1g087290, Medtr4g087210, Medtr1g037600, Medtr1g094615, Medtr7g075545, Medtr5g096460, Medtr8g072870, Medtr8g442510, Medtr0024s0020,
Medtr3g005045, Medtr2g019020, Medtr4g069090, Medtr6g029470, Medtr5g009930, Medtr1g052765, Medtr7g093730, Medtr1g046300, Medtr0047s0050, Medtr3g024280, Medtr3g091890, Medtr5g010150, Medtr1g082518, Medtr3g063440, Medtr8g015060, Medtr6g060170, Medtr4g124910, Medtr6g015670, Medtr6g045623, Medtr3g025420, Medtr5g031770, Medtr8g469960, Medtr7g099950, Medtr4g057740, Medtr8g092710,
Medtr7g069830, Medtr7g026640, Medtr3g045040, Medtr3g010950, Medtr7g066070, Medtr1g033850, Medtr6g009440, Medtr7g114920, Medtr4g032510, Medtr3g110385, Medtr3g465570, Medtr2g096610, Medtr3g029560, Medtr0160s0090, Medtr3g079700, Medtr3g019990, Medtr5g025200, Medtr6g471980, Medtr8g030733, Medtr2g090980, Medtr1g021460, Medtr8g090330, Medtr1g010290, Medtr0007s0320, Medtr6g086510,
Medtr5g035570, Medtr1g083740, Medtr7g053240, Medtr4g014470, Medtr1g090723, Medtr4g015680, Medtr2g091010, Medtr4g119422, Medtr8g032270, Medtr3g070570, Medtr5g077260, Medtr5g037340, Medtr1g079250, Medtr2g038110, Medtr4g079930, Medtr1g097240, Medtr1g052680, Medtr1g063230, Medtr7g046363, Medtr2g017935, Medtr3g064900, Medtr7g405810, Medtr0008s0210, Medtr2g070760, Medtr8g041580,
Medtr4g100640, Medtr5g066330, Medtr5g020880, Medtr6g033890, Medtr7g062270, Medtr4g032790, Medtr5g040900, Medtr2g011390, Medtr7g016070, Medtr0110s0070, Medtr2g086020, Medtr4g057190, Medtr7g006745, Medtr8g007075, Medtr3g032720, Medtr7g112600, Medtr5g059590, Medtr7g498290, Medtr8g069380, Medtr1g102780, Medtr7g092030, Medtr8g079550, Medtr8g100100, Medtr2g045410, Medtr7g022770,
Medtr5g049680, Medtr6g037000, Medtr6g083250, Medtr6g060090, Medtr5g089890, Medtr5g093590, Medtr4g048330, Medtr7g116590, Medtr1g088375, Medtr4g133900, Medtr6g086630, Medtr4g057133, Medtr1g038730, Medtr8g012210, Medtr1g067500, Medtr0125s0060, Medtr1g068935, Medtr1g040000, Medtr0212s0080, Medtr5g007630, Medtr1g051590, Medtr4g013145, Medtr5g046930, Medtr8g445340, Medtr3g085380,
Medtr6g084160, Medtr2g021920, Medtr7g039400, Medtr2g460920, Medtr1g086995, Medtr3g036160, Medtr4g056010, Medtr6g012230, Medtr5g023190, Medtr5g063750, Medtr1g084940, Medtr2g438450, Medtr6g027520, Medtr0373s0030, Medtr7g089610, Medtr5g094860, Medtr1g012990, Medtr6g004760, Medtr2g012920, Medtr3g054220, Medtr7g009300, Medtr1g058610, Medtr5g032360, Medtr8g086980, Medtr8g080530,
Medtr4g028750, Medtr1g008200, Medtr4g123573, Medtr6g055980, Medtr3g096100, Medtr5g098300, Medtr5g045130, Medtr0014s0140, Medtr4g067140, Medtr2g066990, Medtr0837s0010, Medtr6g033825, Medtr6g034880, Medtr4g114670, Medtr0374s0040, Medtr1g071150, Medtr8g095375, Medtr4g032620, Medtr4g102390, Medtr3g029850, Medtr4g102460, Medtr6g034670, Medtr5g033700, Medtr8g092820, Medtr0147s0090,
Medtr0036s0160, Medtr1g007250, Medtr3g017590, Medtr4g103530, Medtr2g103130, Medtr5g008540, Medtr0256s0080, Medtr2g040075, Medtr3g065240, Medtr3g099130, Medtr0333s0010, Medtr2g028720, Medtr2g040070, Medtr3g101100, Medtr8g087930, Medtr7g095000, Medtr0320s0040, Medtr4g126310, Medtr5g066910, Medtr4g027390, Medtr4g060760, Medtr5g006130, Medtr3g462590, Medtr3g078770, Medtr1g056990,
Medtr7g115040, Medtr6g061800, Medtr7g107200, Medtr1g105160, Medtr2g435890, Medtr2g011530, Medtr5g074770, Medtr7g117405, Medtr3g055420, Medtr5g043320, Medtr2g450190, Medtr8g095020, Medtr3g103190, Medtr0057s0180, Medtr8g104520, Medtr8g075655, Medtr1g112060, Medtr4g088540, Medtr5g067160, Medtr6g021620, Medtr1g088710, Medtr0212s0070, Medtr7g056350, Medtr5g006710, Medtr2g096890

Regulon: Medtr8g087540 targets
